Organism: Actinoplanes italicus. Proteins placed by automatic annotation (unreviewed entries).

Member: ribonucleoside-diphosphate reductase (EC 1.17.4.1). Genes: CLV67_13028 (A0A2T0JWB7), CLV67_13027 (A0A2T0JWC3)
  a 2'-deoxyribonucleoside 5'-diphosphate + [thioredoxin]-disulfide + H2O = a ribonucleoside 5'-diphosphate + [thioredoxin]-dithiol [RHEA:23252]

Pathway: DNA replication (genetic information processing) in Actinoplanes italicus.
